Organism: Brassica rapa
Source: MapMan bin assignment (PLAZA 5.0)

20S core particle (39):
BraA02t07146Z, BraA08t32191Z, BraA02t07791Z, BraA02t08549Z, BraA04t15859Z, BraA07t30368Z, BraA09t41695Z, BraA03t11858Z, BraA06t23308Z, BraA05t21549Z, BraA01t00651Z, BraA09t40734Z, BraA03t13619Z, BraA08t33141Z, BraA08t32589Z, BraA07t29512Z, BraA08t34814Z, BraA07t30164Z, BraA03t15102Z, BraA05t20606Z, BraA01t00949Z, BraA04t17627Z, BraA01t03423Z, BraA02t07268Z, BraA07t29241Z,
BraA08t35172Z, BraA09t39891Z, BraA03t13930Z, BraA05t20676Z, BraA06t24873Z, BraA01t02888Z, BraA03t15715Z, BraA07t31941Z, BraA08t33831Z, BraA07t28432Z, BraA09t37525Z, BraA06t27041Z, BraA06t24062Z, BraA05t21489Z

19S regulatory particle (46):
BraA01t00841Z BraA01t00890Z BraA01t01549Z BraA02t04862Z BraA02t05006Z BraA02t05548Z BraA02t05857Z BraA02t07030Z BraA02t07797Z BraA02t09040Z BraA03t09606Z BraA03t09776Z BraA03t10291Z BraA03t10544Z BraA03t11089Z BraA03t11899Z BraA03t12592Z BraA03t14625Z BraA03t14878Z BraA04t18030Z BraA05t19074Z BraA05t19639Z BraA05t20226Z BraA06t23315Z BraA06t26379Z
BraA06t27521Z BraA06t27680Z BraA06t27761Z BraA07t27810Z BraA07t31682Z BraA08t32192Z BraA08t33403Z BraA08t33939Z BraA08t33964Z BraA08t34085Z BraA08t34367Z BraA08t34481Z BraA09t36336Z BraA09t37087Z BraA09t37110Z BraA09t39234Z BraA10t43630Z BraA10t44051Z BraA10t44809Z BraA10t45100Z BraSC132t45499Z

Regulation (2):
BraA07t29869Z, BraA09t40156Z

MapMan bin: Protein homeostasis > ubiquitin-proteasome system > 26S proteasome
Identifier: 19.2.5
Parent bin: Protein homeostasis > ubiquitin-proteasome system
Child terms with annotated genes: Protein homeostasis > ubiquitin-proteasome system > 26S proteasome > 20S core particle (39); Protein homeostasis > ubiquitin-proteasome system > 26S proteasome > 19S regulatory particle (46); Protein homeostasis > ubiquitin-proteasome system > 26S proteasome > regulation (2)
